A KEGG organism pathway
Organism: Numenius arquata (Eurasian curlew) (Eukaryotes > Animals > Birds > other Neoaves)
Projected from a reference pathway through KEGG orthologs, so not all of it need apply to this organism.
Only part of this genome's gene assignments is listed here.

## Interactions and regulation (reference wiring, genes placed by orthology)
  Key: -> activation, -| inhibition, => induced expression, =| repressed expression, --- binding, -+- dissociation, ..> indirect effect, -/- lost interaction, ... state change.
  APLN/APELA -> APLNR/141472654 [APLNR]
  APLN/APELA =| TGFBR1
  APLNR/141472654 [APLNR] --- GNAI2 group (GNAI2, GNAI3, GNAI1, GNB1, GNB3, GNB4, GNB5, GNG4, GNG5, GNG7, GNG10, GNG12, GNGT2, 141466293 [GNG11]); GNB1 group (GNB1, GNB3, GNB4, GNB5, GNG4, GNG5, GNG7, GNG10, GNG12, GNGT2, 141466293 [GNG11]); GNA13 group (GNA13, GNB1, GNB3, GNB4, GNB5, GNG4, GNG5, GNG7, GNG10, GNG12, GNGT2, 141466293 [GNG11])
  APLNR/141472654 [APLNR] => PIK3C3/PIK3R4 (indirect effect)
  GNAI2 group -> PIK3CG/PIK3R5/PIK3R6; PRKCE
  GNAI2 group -| ADCY1 group (ADCY1, ADCY2, ADCY3, ADCY5, ADCY6, ADCY7, ADCY8, ADCY9)
  PRKCE -> HRAS group (HRAS, KRAS, NRAS, RRAS2, MRAS); SLC9A1; MYLK/MYLK4/MYLK3
  MYLK/MYLK4/MYLK3 -> MYL2/MYL3/141474896 [MYL4] (phosphorylation)
  HRAS group -> RAF1
  RAF1 -> MAP2K1/MAP2K2 (phosphorylation)
  MAP2K1/MAP2K2 -> MAPK1 (phosphorylation)
  MAPK1 -> RPS6KB1 (phosphorylation)
  MAPK1 -> SLC9A1
  RPS6KB1 -> RPS6
  ADCY1 group -> 3',5'-Cyclic AMP
  3',5'-Cyclic AMP -> PRKACB
  PIK3CG/PIK3R5/PIK3R6 ..> AKT1/AKT3 (phosphorylation)
  AKT1/AKT3 -> NOS1/NOS2; MAPK1 (phosphorylation)
  AKT1/AKT3 -> MTOR (indirect effect)
  NOS1/NOS2 -> Nitric oxide
  MTOR -> RPS6KB1 (phosphorylation)
  MAPK1 -> RPS6KB1
  MAPK1 => JAG1
  GNB1 group -> PRKAA2 group (PRKAA2, PRKAA1, PRKAB2, PRKAB1, PRKAG3, PRKAG2, PRKAG1, 141476565 [PRKAA]); HRAS group; PLCB2/PLCB1/PLCB4
  PLCB2/PLCB1/PLCB4 -> D-myo-Inositol 1,4,5-trisphosphate; Diacylglycerol
  Diacylglycerol -> PRKCE
  D-myo-Inositol 1,4,5-trisphosphate -> ITPR1/ITPR2; RYR2/RYR3
  RYR2/RYR3 -> Calcium cation
  Calcium cation -> 141479094 [CALM]
  141479094 [CALM] -> MYLK/MYLK4/MYLK3; NOS1/NOS2
  PRKAA2 group => PPARGC1A; KLF2 (indirect effect)
  PRKAA2 group =| SPHK1 (indirect effect)
  PPARGC1A => NRF1; TFAM
  KLF2 => NOS1/NOS2
  SPHK1 -> Sphingosine 1-phosphate
  PIK3C3/PIK3R4 --- BECN1
  BECN1 -> MAP1LC3A/MAP1LC3B
  GNA13 group -> CAMK4 (indirect effect)
  CAMK4 -| HDAC4/HDAC5 (phosphorylation)
  HDAC4/HDAC5 =| MEF2A/MEF2B/MEF2C
  MEF2A/MEF2B/MEF2C => KLF2
  TGFBR1 -> SMAD2/SMAD3/141476691 [SMAD2]
  SMAD2/SMAD3/141476691 [SMAD2] --- 141477660 [SMAD4]
  the complex of 141477660 [SMAD4] + SMAD2/SMAD3/141476691 [SMAD2] => SPHK1; CCN2/141474179 [CTGF]
  the complex of 141477660 [SMAD4] + SMAD2/SMAD3/141476691 [SMAD2] =| CDH1
  PLAT -| Fibrin

## Genes
  MYLK (141463329): myosin-light-chain kinase [K00907; EC 2.7.11.18]
  MYLK4 (141463644): myosin-light-chain kinase [K00907; EC 2.7.11.18]
  MYLK3 (141471557): myosin-light-chain kinase [K00907; EC 2.7.11.18]
  PIK3C3 (141476982): phosphatidylinositol 3-kinase [K00914; EC 2.7.1.137]
  PLAT (141475675): tissue plasminogen activator [K01343; EC 3.4.21.68]
  141479094: calmodulin, striated muscle [K02183]
  HRAS (141466173): GTPase HRas [K02833]
  RPS6 (141476885): small subunit ribosomal protein S6e [K02991]
  AGTR1 (141468102): angiotensin II receptor type 1 [K04166]
  APLNR (141465637): apelin receptor [K04174]
  141472654: apelin receptor [K04174]
  PRKACB (141467714): protein kinase A [K04345; EC 2.7.11.11]
  GNG12 (141467163): guanine nucleotide-binding protein G(I)/G(S)/G(O) subunit gamma-12 [K04347]
  RAF1 (141467178): RAF proto-oncogene serine/threonine-protein kinase [K04366; EC 2.7.11.1]
  MAP2K1 (141470484): mitogen-activated protein kinase kinase 1 [K04368; EC 2.7.12.2]
  MAP2K2 (141475361): mitogen-activated protein kinase kinase 2 [K04369; EC 2.7.12.2]
  MAPK1 (141472693): mitogen-activated protein kinase 1/3 [K04371; EC 2.7.11.24]
  MEF2C (141477335): MADS-box transcription enhancer factor 2C [K04454]
  AKT1 (141466221): RAC serine/threonine-protein kinase [K04456; EC 2.7.11.1]
  AKT3 (141479015): RAC serine/threonine-protein kinase [K04456; EC 2.7.11.1]
  141476691: mothers against decapentaplegic homolog 2 [K04500]
  SMAD2 (141477554): mothers against decapentaplegic homolog 2 [K04500]
  141477660: mothers against decapentaplegic homolog 4 isoform X1 [K04501]
  GNB1 (141474074): guanine nucleotide-binding protein G(I)/G(S)/G(T) subunit beta-1 [K04536]
  GNB4 (141468753): guanine nucleotide-binding protein subunit beta-4 [K04538]
  GNB5 (141469812): guanine nucleotide-binding protein subunit beta-5 [K04539]
  GNG4 (141479279): guanine nucleotide-binding protein G(I)/G(S)/G(O) subunit gamma-4 [K04541]
  GNG5 (141467024): guanine nucleotide-binding protein G(I)/G(S)/G(O) subunit gamma-5 [K04542]
  GNG7 (141475342): guanine nucleotide-binding protein G(I)/G(S)/G(O) subunit gamma-7 [K04543]
  GNG10 (141476933): guanine nucleotide-binding protein G(I)/G(S)/G(O) subunit gamma-10 [K04545]
  141466293: guanine nucleotide-binding protein G(I)/G(S)/G(O) subunit gamma-11 [K04546]
  GNGT2 (141474794): guanine nucleotide-binding protein G(I)/G(S)/G(O) subunit gamma-T2 [K04549]
  GNAI2 (141467405): guanine nucleotide-binding protein G(i) subunit alpha [K04630]
  GNAI3 (141475137): guanine nucleotide-binding protein G(i) subunit alpha [K04630]
  GNAI1 (141479552): guanine nucleotide-binding protein G(i) subunit alpha [K04630]
  GNA13 (141472735): guanine nucleotide-binding protein subunit alpha-13 [K04639]
  TGFBR1 (141463940): TGF-beta receptor type-1 [K04674; EC 2.7.11.30]
  RPS6KB1 (141473352): ribosomal protein S6 kinase beta [K04688; EC 2.7.11.1]
  SPHK1 (141472920): sphingosine kinase [K04718; EC 2.7.1.91]
  ITPR1 (141467082): inositol 1,4,5-triphosphate receptor type 1 [K04958]
  ITPR2 (141476862): inositol 1,4,5-triphosphate receptor type 2 [K04959]
  RYR2 (141462620): ryanodine receptor 2 [K04962]
  RYR3 (141466187): ryanodine receptor 3 [K04963]
  APLN (141465046): apelin [K05225]
  CDH1 (141471583): cadherin 1, type 1, E-cadherin [K05689]
  SLC9A1 (141474308): solute carrier family 9 (sodium/hydrogen exchanger), member 1 [K05742]
  SLC8A3 (141465431): solute carrier family 8 (sodium/calcium exchanger) [K05849]
  SLC8A1 (141466918): solute carrier family 8 (sodium/calcium exchanger) [K05849]
  SLC8A2 (141478960): solute carrier family 8 (sodium/calcium exchanger) [K05849]
  PLCB2 (141465202): phosphatidylinositol phospholipase C, beta [K05858; EC 3.1.4.11]
  PLCB1 (141466534): phosphatidylinositol phospholipase C, beta [K05858; EC 3.1.4.11]
  PLCB4 (141466911): phosphatidylinositol phospholipase C, beta [K05858; EC 3.1.4.11]
  CAMK4 (141477388): calcium/calmodulin-dependent protein kinase IV [K05869; EC 2.7.11.17]
  JAG1 (141466439): jagged-1 [K06052]
  SPP1 (141469506): secreted phosphoprotein 1 [K06250]
  141474179: connective tissue growth factor (insulin-like growth factor-binding protein 8) [K06827]
  CCN2 (141479089): connective tissue growth factor (insulin-like growth factor-binding protein 8) [K06827]
  PRKAA2 (141467968): 5'-AMP-activated protein kinase, catalytic alpha subunit [K07198; EC 2.7.11.31]
  141476565: 5'-AMP-activated protein kinase, catalytic alpha subunit [K07198; EC 2.7.11.31]
  PRKAA1 (141477667): 5'-AMP-activated protein kinase, catalytic alpha subunit [K07198; EC 2.7.11.31]
  PRKAB2 (141466979): 5'-AMP-activated protein kinase, regulatory beta subunit [K07199]
  PRKAB1 (141472678): 5'-AMP-activated protein kinase, regulatory beta subunit [K07199]
  PRKAG3 (141463485): 5'-AMP-activated protein kinase, regulatory gamma subunit [K07200]
  PRKAG2 (141470981): 5'-AMP-activated protein kinase, regulatory gamma subunit [K07200]
  PRKAG1 (141476287): 5'-AMP-activated protein kinase, regulatory gamma subunit [K07200]
  PPARGC1A (141464301): alpha peroxisome proliferator-activated receptor gamma coactivator 1-alpha [K07202]
  MTOR (141474078): serine/threonine-protein kinase mTOR [K07203; EC 2.7.11.1]
  GNB3 (141472855): guanine nucleotide-binding protein G(I)/G(S)/G(T) subunit beta-3 [K07825]
  KRAS (141462503): GTPase KRas [K07827]
  NRAS (141475241): GTPase NRas [K07828]
  RRAS2 (141465323): Ras-related protein R-Ras2 [K07830]
  MRAS (141463480): Ras-related protein M-Ras [K07831]
  ADCY1 (141463085): adenylate cyclase 1 [K08041; EC 4.6.1.1]
  ADCY2 (141463676): adenylate cyclase 2 [K08042; EC 4.6.1.1]
  ADCY3 (141468190): adenylate cyclase 3 [K08043; EC 4.6.1.1]
  ADCY5 (141463512): adenylate cyclase 5 [K08045; EC 4.6.1.1]
  ADCY6 (141476302): adenylate cyclase 6 [K08046; EC 4.6.1.1]
  ADCY7 (141471362): adenylate cyclase 7 [K08047; EC 4.6.1.1]
  ADCY8 (141463555): adenylate cyclase 8 [K08048; EC 4.6.1.1]
  ADCY9 (141471645): adenylate cyclase 9 [K08049; EC 4.6.1.1]
  PIK3R4 (141466464): phosphoinositide-3-kinase, regulatory subunit 4 [K08333; EC 2.7.11.1]
  BECN1 (141474982): beclin [K08334]
  MEF2A (141469816): MADS-box transcription enhancer factor 2A [K09260]
  MEF2B (141475522): MADS-box transcription enhancer factor 2B [K09261]
  MYL2 (141472663): myosin regulatory light chain 2 [K10351]
  MAP1LC3A (141470853): microtubule-associated protein 1 light chain [K10435]
  MAP1LC3B (141471427): microtubule-associated protein 1 light chain [K10435]
  HDAC4 (141463172): histone deacetylase 4/5 [K11406; EC 3.5.1.98]
  HDAC5 (141474971): histone deacetylase 4/5 [K11406; EC 3.5.1.98]
  TFAM (141469669): transcription factor A, mitochondrial [K11830]
  NRF1 (141479319): nuclear respiratory factor 1 [K11831]
  MYL3 (141470760): myosin light chain 3 [K12749]
  141474896: myosin light chain 4 [K12750]
  NOS1 (141472603): nitric-oxide synthase, brain [K13240; EC 1.14.13.39]
  NOS2 (141473429): nitric-oxide synthase, inducible [K13241; EC 1.14.13.39]
  KLF2 (141475477): krueppel-like factor 2 [K17845]
  PRKCE (141462461): novel protein kinase C epsilon type [K18050; EC 2.7.11.13]
  PIK3CG (141479198): phosphatidylinositol-4,5-bisphosphate 3-kinase catalytic subunit gamma [K21289; EC 2.7.1.153]
  PIK3R5 (141472802): phosphoinositide-3-kinase regulatory subunit 5/6 [K21290]
  PIK3R6 (141472889): phosphoinositide-3-kinase regulatory subunit 5/6 [K21290]
  SMAD3 (141470313): mothers against decapentaplegic homolog 3 [K23605]
  APELA (141465025): apelin receptor early endogenous ligand [K25355]

The pathway described above: Apelin signaling pathway - Numenius arquata (Eurasian curlew)
KEGG pathway narq04371
Class: Environmental Information Processing > Signal transduction
